Organism: Massilia aurea. Proteins placed by automatic annotation (unreviewed entries).

Other members. Genes: lspA (NM04_07335, A0A422QN43), lspA (HD842_003315, A0A7W9X292)

Pathway: lipoprotein biosynthesis (signal peptide cleavage) (protein modification) in Massilia aurea.
